Hydrogenophaga_aromaticivorans_glc_nh3 (FreilichLab/Supplementary_methanogenesis): Riboflavin metabolism
Organism: Hydrogenophaga aromaticivorans
9 reactions and 7 genes.
The model file names no subsystems; reactions are grouped by the subsystem or pathway that their identifiers have in BiGG, VMH, KEGG or MetaCyc, so a group may be only a fragment of its pathway.

reaction | equation | compartment | EC | gene rule | PMID
rxn02474_c0: 5-amino-6-(5-phosphoribitylamino)uracil:NADP+ 1'-oxidoreductase | 5-Amino-6--5-phosphoribitylaminouracil + NADP <=> 5-Amino-6--5-phosphoribosylaminouracil + H+ + NADPH | cytosol_0 | 1.1.1.193 | fig_6666666_941697_peg_1881 | -
rxn05040_c0: D ribulose 5 phosphate formate lyase L 3 4 dihydroxybutan 2 one 4 phosphate forming | D-Ribulose5-phosphate => Formate + H+ + 3-4-dihydroxy-2-butanone4-phosphate | cytosol_0 | 4.1.99.12 | fig_6666666_941697_peg_1883 | -
rxn03080_c0: 5 amino 6 D ribitylaminouracil butanedionetransferase | 3-4-dihydroxy-2-butanone4-phosphate + 4--1-D-Ribitylamino-5-aminouracil <=> H+ + 6-7-Dimethyl-8--1-D-ribityllumazine + Phosphate + 2 H2O | cytosol_0 | 2.5.1.78 | fig_6666666_941697_peg_1884 | -
rxn00048_c0: 6 7 Dimethyl 8 1 D ribityllumazine 6 7 dimethyl 8 1 D ribityllumazine 2 3 butanediyltransferase | 2 6-7-Dimethyl-8--1-D-ribityllumazine => Riboflavin + 4--1-D-Ribitylamino-5-aminouracil | cytosol_0 | 2.5.1.9 | fig_6666666_941697_peg_1882 | -
rxn00392_c0: ATP:riboflavin 5'-phosphotransferase | Riboflavin + ATP <=> FMN + ADP | cytosol_0 | 2.7.1.26 | fig_6666666_941697_peg_2723 | -
rxn00122_c0: ATP:FMN adenylyltransferase | FMN + ATP => PPi + FAD | cytosol_0 | 2.7.7.2 | fig_6666666_941697_peg_2723 | -
rxn00300_c0: GTP 7 8 8 9 dihydrolase diphosphate forming | GTP + 3 H2O => Formate + H+ + 2,5-Diamino-6-(5'-phosphoribosylamino)-4-pyrimidineone + PPi | cytosol_0 | 3.5.4.25 | fig_6666666_941697_peg_1883 | -
rxn02475_c0: 2 5 Diamino 6 hydroxy 4 5 phosphoribosylamino pyrimidine 2 aminohydrolase | H+ + 2,5-Diamino-6-(5'-phosphoribosylamino)-4-pyrimidineone + H2O => NH3 + 5-Amino-6--5-phosphoribosylaminouracil | cytosol_0 | 3.5.4.26 | fig_6666666_941697_peg_2866 or fig_6666666_941697_peg_2963 or fig_6666666_941697_peg_1881 | -
rxn05039_c0: pyrimidine phosphatase | 5-Amino-6--5-phosphoribitylaminouracil + H2O => H+ + Phosphate + 4--1-D-Ribitylamino-5-aminouracil | cytosol_0 | 3.1.3.-, 3.1.3.104 | - | -